TCA cycle in Mameliella alba KU6B

Genome GCF_011405015.1 (Alphaproteobacteria); 14 of 16 orthologous groups present.

- GltA, Citrate synthase (COG0372; EC 2.3.3.16): KU6B_RS15090 (WP_043139843.1, 431 aa)
- AcnA, Aconitase A (COG1048; EC 4.2.1.3): KU6B_RS09690 (WP_088668795.1, 919 aa)
- Icd, Isocitrate dehydrogenase (COG0538; EC 1.1.1.42): KU6B_RS13310 (WP_069208337.1, 404 aa)
- IcdM, Isocitrate dehydrogenase (COG2838; EC 1.1.1.42): KU6B_RS00055 (WP_172428536.1, 733 aa)
- LeuB, Isocitrate dehydrogenase (COG0473; EC 1.1.1.42): KU6B_RS00535 (WP_172428641.1, 367 aa), KU6B_RS26005 (WP_172431279.1, 352 aa)
- SucA, 2-oxoglutarate dehydrogenase complex, dehydrogenase (E1) component (COG0567; EC 1.2.4.2): KU6B_RS20250 (WP_172430678.1, 990 aa)
- SucD, Succinyl-CoA synthetase, alpha subunit (COG0074; EC 6.2.1.5): KU6B_RS07020 (WP_043145900.1, 298 aa), KU6B_RS20240 (WP_043136337.1, 293 aa)
- SucC, Succinyl-CoA synthetase, beta subunit (COG0045; EC 6.2.1.5): KU6B_RS07015 (WP_172429366.1, 391 aa), KU6B_RS19330 (WP_043141899.1, 399 aa), KU6B_RS20220 (WP_069209191.1, 397 aa)
- SdhA, Succinate dehydrogenase, flavoprotein subunit (COG1053; EC 1.3.5.1): KU6B_RS06455 (WP_074622983.1, 580 aa), KU6B_RS06660 (WP_172429333.1, 464 aa), KU6B_RS20165 (WP_172430672.1, 600 aa)
- SdhB/FrdB, Succinate dehydrogenase, Fe-S protein subunit (COG0479; EC 1.3.5.1): KU6B_RS20150 (WP_043136370.1, 259 aa)
- TtdA, Fumarate hydratase class I, N-terminal domain (COG1951; EC 4.2.1.2): KU6B_RS27100 (WP_209037464.1, 289 aa)
- FumA, Fumarate hydratase class I, C-terminal domain (COG1838; EC 4.2.1.2): KU6B_RS27095 (WP_252979640.1, 208 aa)
- Mdh, Malate dehydrogenase (COG0039; EC 1.1.1.37): KU6B_RS20215 (WP_172430676.1, 320 aa), KU6B_RS24010 (WP_172431071.1, 309 aa)
- AllD, Malate dehydrogenase (COG2055; EC 1.1.1.37): KU6B_RS16380 (WP_252979263.1, 350 aa), KU6B_RS27105 (WP_172431582.1, 348 aa)
Not found in this genome: AcnB (COG1049), FumC (COG0114)
